Organism: Holdemanella porci. Proteins placed by automatic annotation (unreviewed entries).

Member: acyl phosphate:glycerol-3-phosphate acyltransferase (EC 2.3.1.275). Genes: plsY (FYJ55_09780, A0A6N7VJ45)
  an acyl phosphate + sn-glycerol 3-phosphate = a 1-acyl-sn-glycero-3-phosphate + phosphate [RHEA:34075]

Pathway: phospholipid metabolism (lipid metabolism) in Holdemanella porci.
